DUMP biosynthesis in Candidatus Babela massiliensis

Class: Pyrimidine metabolism. Proteins placed by automatic annotation (unreviewed entries).

Sub-pathway: dUMP from dCTP (dUTP route)
Step 1 of 2: dCTP deaminase (EC 3.5.4.13). Genes: dcd (BABL1_gene_873, V6DF50)
  dCTP + H2O + H(+) = dUTP + NH4(+) [RHEA:22680]
